LPS lipid A biosynthesis in Friedmanniella luteola

Class: Bacterial outer membrane biogenesis. Proteins placed by automatic annotation (unreviewed entries).

Member: UDP-N-acetylglucosamine diphosphorylase (EC 2.7.7.23); glucosamine-1-phosphate N-acetyltransferase (EC 2.3.1.157). Genes: glmU (SAMN04488543_0751, A0A1H1MZA2)
  N-acetyl-alpha-D-glucosamine 1-phosphate + UTP + H(+) = UDP-N-acetyl-alpha-D-glucosamine + diphosphate [RHEA:13509]
  alpha-D-glucosamine 1-phosphate + acetyl-CoA = N-acetyl-alpha-D-glucosamine 1-phosphate + CoA + H(+) [RHEA:13725]
